# Nutrient uptake > phosphorus assimilation

Organism: Cyanidioschyzon merolae
Source: MapMan bin assignment (Mercator4 X4, Ensembl Plants 39)

Nutrient uptake > phosphorus assimilation > phosphate uptake (2):
CYME_CMM113C, CYME_CMN019C

Identifier: 25.3
Parent bin: Nutrient uptake
Child terms with annotated genes: Nutrient uptake > phosphorus assimilation > phosphate uptake (2)
